KEGG_HYDROQUINONE_GLUCOSYLTRANSFERASE
Populus trichocarpa, PlantGSEA

hydroquinone glucosyltransferase

Genes (2):
Potri.002G168600, Potri.014G096100
